1-deoxy-D-xylulose 5-phosphate biosynthesis in Gimesia benthica

Class: Metabolic intermediate biosynthesis. Proteins placed by automatic annotation (unreviewed entries).

Sub-pathway: 1-deoxy-D-xylulose 5-phosphate from D-glyceraldehyde 3-phosphate and pyruvate
Step 1 of 1: 1-deoxy-D-xylulose-5-phosphate synthase (EC 2.2.1.7). Genes: dxs (F1728_08315, A0A6I6ACE6)
  D-glyceraldehyde 3-phosphate + pyruvate + H(+) = 1-deoxy-D-xylulose 5-phosphate + CO2 [RHEA:12605]
